One subsystem of AGORA2 Lactobacillus amylovorus 30SC, a genome-scale metabolic model of Lactobacillus amylovorus 30SC, version 2.01: 6 reactions and 11 genes.
Reactions are grouped by the subsystem they have in other AGORA2 strains.

1. 3, 4-Dihydroxyphenylethyleneglycol:NAD+ Oxidoreductase, EC 1.1.1.1
   3,4-Dihydroxymandelaldehyde + proton + Nicotinamide adenine dinucleotide - reduced <-> 3,4-Dihydroxyphenylethyleneglycol + Nicotinamide adenine dinucleotide  (cytoplasm)
   Genes: LAC30SC_RS04465 or LAC30SC_RS02545

2. 4-Hydroxyphenylethanol:NAD+ oxidoreductase
   Nicotinamide adenine dinucleotide + Tyrosol <-> (4-hydroxyphenyl)acetaldehyde + proton + Nicotinamide adenine dinucleotide - reduced  (cytoplasm)
   Genes: WP_013641911.1 or WP_013641771.1

3. 3-Maleylpyruvate cis-trans-isomerase
   Maleylpyruvate <-> 3-Fumarylpyruvate  (cytoplasm)
   Genes: WP_013438468.1

4. ATP:[protein]-L-tyrosine O-phosphotransferase (receptor-type)
   ATP + proton + Protein tyrosine <-> Protein Tyrosine Phosphate + ADP  (cytoplasm)
   Genes: WP_013437122.1 or WP_041808246.1

5. Tyrosine Transaminase, EC 2.6.1.1, 2.6.1.5, 2.6.1.57, 2.6.1.9
   2-Oxoglutarate + L-tyrosine <-> 3-(4-hydroxyphenyl)pyruvate + L-glutamate  (cytoplasm)
   Genes: 891391.3.513_18.peg or 891391.3.514_18.peg

6. 4-Hydroxyphenylpyruvate:oxygen oxidoreductase (decarboxylating)
   2 3-(4-hydroxyphenyl)pyruvate + O2 -> 2 4-hydroxyphenylacetate + 2 Carbon dioxide  (cytoplasm)
   Genes: LAC30SC_RS10375 or WP_013642616.1

Subsystem: Tyrosine metabolism